Transport, Outer Membrane in Thermodesulfobium narugense DSM 14796
Subsystem of EMBL GEMs Thermodesulfobium narugense DSM 14796, a genome-scale metabolic model of Thermodesulfobium narugense DSM 14796. It holds 14 reactions and 4 genes.
The model file names no subsystems; reactions are grouped by the subsystem or pathway that their identifiers have in BiGG, VMH, KEGG or MetaCyc, so a group may be only a fragment of its pathway.

1. 3-methylbutanoic acid transport via diffusion (extracellular to periplasm) (3MBtex)
   3-Methylbutanoic acid [extracellular space] <-> 3-Methylbutanoic acid [periplasm]
   Genes: WP_013755395.1

2. 4-hydroxybenzaldehyde transport via diffusion (extracellular to periplasm) (4HBALDtex)
   4-Hydroxybenzaldehyde [extracellular space] <-> 4-Hydroxybenzaldehyde [periplasm]
   Genes: WP_013755395.1

3. Benzaldehyde transport via diffusion (Extra-organism to periplasm) (BZALtex)
   Benzaldehyde [periplasm] <-> Benzaldehyde [extracellular space]
   Genes: WP_013755395.1

4. Fe-enterobactin transport via ton system (extracellular) (FEENTERtonex)
   Fe-enterobactin [extracellular space] + H+ [periplasm] -> H+ [cytosol] + Fe-enterobactin [periplasm]

5. Guanine transport via diffusion (extracellular to periplasm) (GUAtex)
   Guanine [extracellular space] <-> Guanine [periplasm]
   Genes: WP_013755395.1

6. 4-hydroxyphenylacetate transport via diffusion (extracellular to periplasm) (HPAtex)
   4-Hydroxyphenylacetate [extracellular space] <-> 4-Hydroxyphenylacetate [periplasm]

7. KDO(2)-lipid IV A transport via vector (periplasm to extracellular) (K2L4Atex)
   KDO(2)-lipid IV(A) [periplasm] -> KDO(2)-lipid IV(A) [extracellular space]

8. Nitrogen exchange, diffusion (extra-organism to periplasm) (N2tex)
   Nitrogen [extracellular space] <-> Nitrogen [periplasm]
   Genes: WP_013755395.1

9. Propanol transport via diffusion (extracellular to periplasm) (PPOHtex)
   1-Propanol [extracellular space] <-> 1-Propanol [periplasm]
   Genes: WP_013755395.1

10. Toluene  outer membrane porin transport (TOLtex)
   Toluene [extracellular space] <-> Toluene [periplasm]
   Genes: WP_013755395.1

11. Novobiocin transport via diffusion (extracellular to periplasm) (NOVBCNtex)
   Novobiocin [extracellular space] <-> Novobiocin [periplasm]
   Genes: none (spontaneous)

12. Novobiocin transport via TolC system (NOVBCNtpp)
   H+ [periplasm] + Novobiocin [periplasm] -> H+ [cytosol] + Novobiocin [extracellular space]
   Genes: WP_013756463.1 and WP_013756465.1 and WP_052296103.1

13. Rifampin transport via diffusion (extracellular to periplasm) (RFAMPtex)
   Rifampin [extracellular space] <-> Rifampin [periplasm]
   Genes: none (spontaneous)

14. Rifampin transport via TolC system (RFAMPtpp)
   H+ [periplasm] + Rifampin [periplasm] -> H+ [cytosol] + Rifampin [extracellular space]
   Genes: WP_013756463.1 and WP_013756465.1 and WP_052296103.1

Genes: WP_013755395.1, WP_013756463.1, WP_013756465.1, WP_052296103.1